A KEGG organism pathway
Organism: Aquisphaera giovannonii (Prokaryotes > Bacteria > Planctomycetota > Aquisphaera)
Genes are placed on KEGG's reference pathway by orthology. The organism may not use every step.

[Genes]
ligA_2 (OJF2_61290): DNA ligase [K01972; EC 6.5.1.2]
dnaC (OJF2_27100): Replicative DNA helicase [K02314; EC 5.6.2.3]
dnaG (OJF2_15190): DNA primase [K02316; EC 2.7.7.101]
polA (OJF2_28770): DNA polymerase I [K02335; EC 2.7.7.7]
dnaE (OJF2_16890): DNA polymerase III subunit alpha [K02337; EC 2.7.7.7]
dnaN (OJF2_77810): DNA polymerase III subunit beta [K02338; EC 2.7.7.7]
OJF2_48340: DNA polymerase III subunit delta [K02340; EC 2.7.7.7]
dnaX_1 (OJF2_16280): DNA polymerase III subunit tau [K02341; EC 2.7.7.7]
polC (OJF2_24700): DNA polymerase III PolC-type [K02342; EC 2.7.7.7]
OJF2_25010: hypothetical protein [K02342; EC 2.7.7.7]
dnaX_2 (OJF2_36120): DNA polymerase III subunit tau [K02343; EC 2.7.7.7]
ssb (OJF2_27120): single-strand DNA-binding protein [K03111]
rnhA (OJF2_67740): Ribonuclease HI [K03469; EC 3.1.26.4]

Name of this pathway: DNA replication - Aquisphaera giovannonii
KEGG pathway agv03030
Class: Genetic Information Processing > Replication and repair
